Pathway: One carbon pool by folate - Iamia sp. SCSIO 61187
KEGG pathway iam00670
Organism: Iamia sp. SCSIO 61187 (Prokaryotes > Bacteria > Actinomycetota > Iamia)
Derived from the reference map by orthology, which does not show that the pathway is active here.
Class: Metabolism > Metabolism of cofactors and vitamins

## Methionine degradation (module M00035, complete in this genome)
1. L-Methionine => S-Adenosyl-L-methionine. Orthophosphate + Diphosphate + S-Adenosyl-L-methionine <=> ATP + L-Methionine + H2O (R00177, EC 2.5.1.6). Catalysed by S-adenosylmethionine synthetase: HC251_11985.
2. S-Adenosyl-L-methionine => S-Adenosyl-L-homocysteine. S-Adenosyl-L-methionine + DNA cytosine <=> S-Adenosyl-L-homocysteine + 5-Methylcytosine in DNA (R04858, EC 2.1.1.37). Catalysed by DNA (cytosine-5)-methyltransferase 1: dcm (HC251_12970).
3. S-Adenosyl-L-homocysteine => L-Homocysteine. S-Adenosyl-L-homocysteine + H2O <=> Adenosine + L-Homocysteine (R00192, EC 3.13.2.1). Catalysed by adenosylhomocysteinase: HC251_08225.
4. L-Serine + L-Homocysteine => L-Cystathionine. L-Serine + L-Homocysteine <=> L-Cystathionine + H2O (R01290, EC 4.2.1.22). Catalysed by cystathionine beta-synthase: HC251_15950.

## C1-unit interconversion, prokaryotes (module M00140, partly present)
1. Tetrahydrofolate <=> 5,10-Methylenetetrahydrofolate. 5,10-Methylenetetrahydrofolate + Glycine + H2O <=> Tetrahydrofolate + L-Serine (R00945, EC 2.1.2.1). Catalysed by glycine hydroxymethyltransferase: HC251_20625.
2. 5,10-Methylenetetrahydrofolate <=> 5,10-Methenyltetrahydrofolate. 5,10-Methylenetetrahydrofolate + NADP+ <=> 5,10-Methenyltetrahydrofolate + NADPH (R01220, EC 1.5.1.5). Catalysed by methylenetetrahydrofolate dehydrogenase (NADP+) / methenyltetrahydrofolate cyclohydrolase: HC251_01750.
3. 5,10-Methenyltetrahydrofolate <=> 10-Formyltetrahydrofolate. 5,10-Methenyltetrahydrofolate + H2O <=> 10-Formyltetrahydrofolate + H+ (R01655, EC 3.5.4.9). Catalysed by methylenetetrahydrofolate dehydrogenase (NADP+) / methenyltetrahydrofolate cyclohydrolase: HC251_01750.
4. 10-Formyltetrahydrofolate <=> Tetrahydrofolate. Reaction R00943. No gene is listed for this step.

## Further reactions
- L-Cystathionine => L-Cysteine. L-Cystathionine + H2O <=> L-Cysteine + Ammonia + 2-Oxobutanoate (R01001, EC 4.4.1.1). Catalysed by cystathionine gamma-lyase: HC251_07005.
- Betaine aldehyde => Betaine. Betaine aldehyde + NAD+ + H2O <=> Betaine + NADH + 2 H+ (R02565, EC 1.2.1.8). Catalysed by betaine-aldehyde dehydrogenase: HC251_15610, HC251_21380.
- Betaine aldehyde => Betaine. Betaine aldehyde + NADP+ + H2O <=> Betaine + NADPH + 2 H+ (R02566, EC 1.2.1.8). Catalysed by betaine-aldehyde dehydrogenase: HC251_15610, HC251_21380.
- 5-Methyltetrahydrofolate <=> Tetrahydrofolate. 5-Methyltetrahydrofolate + L-Homocysteine <=> Tetrahydrofolate + L-Methionine (R00946, EC 2.1.1.13). Catalysed by 5-methyltetrahydrofolate--homocysteine methyltransferase: metH (HC251_07940).
- Tetrahydrofolate <=> 5,10-Methylenetetrahydrofolate. [Protein]-S8-aminomethyldihydrolipoyllysine + Tetrahydrofolate <=> Dihydrolipoylprotein + 5,10-Methylenetetrahydrofolate + Ammonia (R04125, EC 2.1.2.10). Catalysed by glycine cleavage system T protein (aminomethyltransferase): gcvT (HC251_11235).
- 5,10-Methylenetetrahydrofolate <=> Dihydrofolate. dUMP + 5,10-Methylenetetrahydrofolate <=> Dihydrofolate + dTMP (R02101, EC 2.1.1.45). Catalysed by thymidylate synthase: HC251_10670.
- Dihydrofolate <=> Tetrahydrofolate. Tetrahydrofolate + NAD+ <=> Dihydrofolate + NADH + H+ (R00936, EC 1.5.1.3). Catalysed by dihydrofolate reductase: HC251_10665.
- Dihydrofolate <=> Tetrahydrofolate. Tetrahydrofolate + NADP+ <=> Dihydrofolate + NADPH + H+ (R00939, EC 1.5.1.3). Catalysed by dihydrofolate reductase: HC251_10665.
- 5,10-Methylenetetrahydrofolate => 5-Methyltetrahydrofolate. 5-Methyltetrahydrofolate + NAD+ <=> 5,10-Methylenetetrahydrofolate + NADH + H+ (R07168, EC 1.5.1.54). Catalysed by methylenetetrahydrofolate reductase (NADH): HC251_01780.
- 5,10-Methenyltetrahydrofolate => Folinic acid. Folinic acid <=> 5,10-Methenyltetrahydrofolate + H2O (R02300, EC 2.1.2.10). Catalysed by glycine cleavage system T protein (aminomethyltransferase): gcvT.
- Folinic acid => 5,10-Methenyltetrahydrofolate. ATP + Folinic acid + H+ <=> ADP + Orthophosphate + 5,10-Methenyltetrahydrofolate (R02301, EC 6.3.3.2). Catalysed by glutamate formiminotransferase / 5-formyltetrahydrofolate cyclo-ligase: HC251_02120.
- 5-Formiminotetrahydrofolate <=> Tetrahydrofolate. 5-Formiminotetrahydrofolate + L-Glutamate <=> Tetrahydrofolate + N-Formimino-L-glutamate (R02287, EC 2.1.2.5). Catalysed by glutamate formiminotransferase / 5-formyltetrahydrofolate cyclo-ligase: HC251_02120.
- 5,10-Methenyltetrahydrofolate => Tetrahydrofolate. 5'-Phosphoribosylglycinamide + 5,10-Methenyltetrahydrofolate + H2O <=> 5'-Phosphoribosyl-N-formylglycinamide + Tetrahydrofolate (R04326, EC 2.1.2.2). Catalysed by phosphoribosylglycinamide formyltransferase 1: HC251_01740.
- Folinic acid => Tetrahydrofolate. Folinic acid + L-Glutamate <=> Tetrahydrofolate + N-Formyl-L-glutamate (R03189, EC 2.1.2.5). Catalysed by glutamate formiminotransferase / 5-formyltetrahydrofolate cyclo-ligase: HC251_02120.
- 10-Formyltetrahydrofolate <=> Tetrahydrofolate. 10-Formyltetrahydrofolate + 5'-Phosphoribosylglycinamide <=> Tetrahydrofolate + 5'-Phosphoribosyl-N-formylglycinamide (R04325, EC 2.1.2.2). Catalysed by phosphoribosylglycinamide formyltransferase 1: HC251_01740.
- 10-Formyltetrahydrofolate <=> Tetrahydrofolate. 10-Formyltetrahydrofolate + 1-(5'-Phosphoribosyl)-5-amino-4-imidazolecarboxamide <=> Tetrahydrofolate + 1-(5'-Phosphoribosyl)-5-formamido-4-imidazolecarboxamide (R04560, EC 2.1.2.3). Catalysed by phosphoribosylaminoimidazolecarboxamide formyltransferase / IMP cyclohydrolase: purH (HC251_01745).
- Folate => Tetrahydrofolate. Tetrahydrofolate + 2 NAD+ <=> Folate + 2 NADH + 2 H+ (R00937, EC 1.5.1.3). Catalysed by dihydrofolate reductase: HC251_10665.
- Folate => Tetrahydrofolate. Tetrahydrofolate + 2 NADP+ <=> Folate + 2 NADPH + 2 H+ (R00940, EC 1.5.1.3). Catalysed by dihydrofolate reductase: HC251_10665.
- Folate <=> Dihydrofolate. Dihydrofolate + NAD+ <=> Folate + NADH + H+ (R02235, EC 1.5.1.3). Catalysed by dihydrofolate reductase: HC251_10665.
- Folate <=> Dihydrofolate. Dihydrofolate + NADP+ <=> Folate + NADPH + H+ (R02236, EC 1.5.1.3). Catalysed by dihydrofolate reductase: HC251_10665.

## Other genes on the map
- gcvP (HC251_11230): aminomethyl-transferring glycine dehydrogenase [K00281; EC 1.4.4.2]
- lpdA (HC251_07725): dihydrolipoyl dehydrogenase [K00382; EC 1.8.1.4]
- lpdA (HC251_19285): dihydrolipoyl dehydrogenase [K00382; EC 1.8.1.4]
- lpdA (HC251_25055): dihydrolipoyl dehydrogenase [K00382; EC 1.8.1.4]
- gcvH (HC251_11260): glycine cleavage system protein GcvH [K02437]

## Modules complete in this genome
- Methionine degradation (M00035)
- Cysteine biosynthesis, homocysteine + serine => cysteine (M00338)
- Glycine cleavage system (M00621)
